Organism: Tripterygium wilfordii
Source: MapMan bin assignment (PLAZA 5.0)

Genes assigned to this bin (7):
TWI63G1837 TWI73G0347 TWI53G0535 TWI34G0677 TWI63G1380 TWI39G1095 TWI38G2328

MapMan bin: Amino acid metabolism > biosynthesis > serine family > cysteine > serine O-acetyltransferase (SAT)
Identifier: 4.1.4.2.1
Parent bin: Amino acid metabolism > biosynthesis > serine family > cysteine
